Organism: Drosophila melanogaster

Inferred computationally, by protein orthology, from the curated human pathway; names of forms and residue numbers follow that pathway's proteins.

Steps, following the curated links (steps without a link are placed after those that make their inputs):

Step 1. SFN dimerizes
Equation: 2 14-3-3zeta(1-248) => SFN dimer
Takes place in: cytosol
Where:
  SFN dimer = complex of 2 14-3-3zeta(1-248)
References, PMID: 17172876
Next: step 2

Step 2. SFN dimer binds CDK1 and CCNB1
Equation: SFN dimer + CCNB:CDK1 => SFN Dimer:CCNB1:CDK1
Takes place in: cytosol
Where:
  CCNB:CDK1 = complex of CDK1, CycB(1-433)
  SFN Dimer:CCNB1:CDK1 = complex of SFN dimer, CCNB:CDK1
References, PMID: 10524633

Step 3. GADD45A binds AURKA
Equation: Gadd45 + AURKA (aurA) => GADD45A:AURKA
Takes place in: nucleoplasm
Where:
  GADD45A:AURKA = complex of Gadd45, AURKA (aurA)
References, PMID: 20460379, 16772293

Step 4. GADD45A binds PCNA
Equation: Gadd45 + PCNA homotrimer => GADD45A:PCNA
Takes place in: nucleoplasm
Where:
  PCNA homotrimer = complex of 3 PCNA
  GADD45A:PCNA = complex of Gadd45, PCNA homotrimer
References, PMID: 23485469, 20460379, 7784094, 7973727

Genes (6): 14-3-3zeta, Cdk1, CycB, Gadd45, PCNA, aurA

Name of the pathway: TP53 Regulates Transcription of Genes Involved in G2 Cell Cycle Arrest
Reactome R-DME-6804114

Part of: TP53 Regulates Transcription of Cell Cycle Genes

References, PMID: 9659898, 11574543, 23485469, 15574328, 24096481, 15186775, 17719541, 20460379, 10524633, 16772293, 7784094, 7973727